A KEGG organism pathway
Organism: Streptomyces nodosus (Prokaryotes > Bacteria > Actinomycetota > Streptomyces)
Derived from the reference map by orthology, which does not show that the pathway is active here.

Reaction sequence 1
1. Acetyl-CoA <=> Acetyl phosphate. Acetyl-CoA + Orthophosphate <=> CoA + Acetyl phosphate (R00230, EC 2.3.1.8). Catalysed by phosphate acetyltransferase: CP978_23300.
2. Acetyl phosphate <=> Acetate. ATP + Acetate <=> ADP + Acetyl phosphate (R00315, EC 2.7.2.1). Catalysed by acetate kinase: CP978_23295.

Further reactions
  L-Cysteate => Taurine. L-Cysteate <=> Taurine + CO2 (R01682, EC 4.1.1.15). Catalysed by glutamate decarboxylase: CP978_18840.
  2-Oxoglutarate + Taurine => L-Glutamate + Sulfoacetaldehyde. Taurine + 2-Oxoglutarate <=> Sulfoacetaldehyde + L-Glutamate (R01684, EC 2.6.1.55). Catalysed by taurine---2-oxoglutarate transaminase: CP978_18390.
  L-Glutamate => 2-Oxoglutarate. L-Glutamate + NAD+ + H2O <=> 2-Oxoglutarate + Ammonia + NADH + H+ (R00243, EC 1.4.1.2). Catalysed by glutamate dehydrogenase: CP978_13725.
  Taurine => 5-L-Glutamyl-taurine. (5-L-Glutamyl)-peptide + Taurine <=> Peptide + 5-L-Glutamyl-taurine (R01687, EC 2.3.2.2). Catalysed by gamma-glutamyltranspeptidase / glutathione hydrolase: ggt (CP978_26910), CP978_33480.
  Taurine => Aminoacetaldehyde + Sulfite. Taurine + 2-Oxoglutarate + Oxygen <=> Sulfite + Aminoacetaldehyde + Succinate + CO2 (R05320, EC 1.14.11.17). Catalysed by taurine dioxygenase: CP978_02370.
  L-Alanine <=> Pyruvate. L-Alanine + NAD+ + H2O <=> Pyruvate + Ammonia + NADH + H+ (R00396, EC 1.4.1.1). Catalysed by alanine dehydrogenase: ald (CP978_08385).
  3-Sulfino-L-alanine => Hypotaurine. 3-Sulfino-L-alanine <=> Hypotaurine + CO2 (R02466, EC 4.1.1.15). Catalysed by glutamate decarboxylase: CP978_18840.

Compounds on the reference map, across all species
Pyruvate; Acetyl-CoA; L-Glutamate; 2-Oxoglutarate; Acetate; L-Alanine; Acetaldehyde; Sulfite; L-Cysteine; Acetyl phosphate; Taurine; L-Cysteate; Hypotaurine; Sulfoacetaldehyde; 3-Sulfino-L-alanine; Cysteamine; Taurocyamine; N-Phosphotaurocyamine; Taurocholate; 2-Hydroxyethanesulfonate; 5-L-Glutamyl-taurine; Aminoacetaldehyde; Sulfoacetate; Sulfoacetyl-CoA

The pathway described above: Taurine and hypotaurine metabolism - Streptomyces nodosus
KEGG pathway snq00430
Class: Metabolism > Metabolism of other amino acids

Modules complete in this genome
  Phosphate acetyltransferase-acetate kinase pathway, acetyl-CoA => acetate (M00579)

Related pathways
  Cysteine and methionine metabolism; Cyanoamino acid metabolism; Glutathione metabolism; Pyruvate metabolism; Sulfur metabolism
